A KEGG organism pathway
Organism: Pseudanabaena sp. ABRG5-3 (Prokaryotes > Bacteria > Cyanobacteriota > Pseudanabaena)
The steps and any description are KEGG's general ones. This genome's genes are matched to them by orthology.

Reactions
  UDP-N-acetyl-alpha-D-glucosamine => UDP-3-O-(3-hydroxytetradecanoyl)-N-acetylglucosamine. (3R)-3-Hydroxytetradecanoyl-[acyl-carrier protein] + UDP-N-acetyl-alpha-D-glucosamine <=> Acyl-carrier protein + UDP-3-O-(3-hydroxytetradecanoyl)-N-acetylglucosamine (R04567, EC 2.3.1.129). Catalysed by UDP-N-acetylglucosamine acyltransferase: lpxA (ABRG53_1338), lpxA (ABRG53_3667).
  UDP-3-O-(3-hydroxytetradecanoyl)-N-acetylglucosamine => UDP-3-O-(3-hydroxytetradecanoyl)-D-glucosamine. UDP-3-O-(3-hydroxytetradecanoyl)-N-acetylglucosamine + H2O <=> UDP-3-O-(3-hydroxytetradecanoyl)-D-glucosamine + Acetate (R04587, EC 3.5.1.108). Catalysed by UDP-3-O-[3-hydroxymyristoyl] N-acetylglucosamine deacetylase: lpxC (ABRG53_1340).
  UDP-3-O-(3-hydroxytetradecanoyl)-D-glucosamine => UDP-2,3-bis(3-hydroxytetradecanoyl)glucosamine. UDP-3-O-(3-hydroxytetradecanoyl)-D-glucosamine + (3R)-3-Hydroxytetradecanoyl-[acyl-carrier protein] <=> UDP-2,3-bis(3-hydroxytetradecanoyl)glucosamine + Acyl-carrier protein (R04550, EC 2.3.1.191). Catalysed by UDP-3-O-[3-hydroxymyristoyl] glucosamine N-acyltransferase: lpxD (ABRG53_3814).
  UDP-2,3-bis(3-hydroxytetradecanoyl)glucosamine + Lipid X => Lipid A disaccharide. UDP-2,3-bis(3-hydroxytetradecanoyl)glucosamine + Lipid X <=> UDP + Lipid A disaccharide (R04606, EC 2.4.1.182). Catalysed by lipid-A-disaccharide synthase: lpxB (ABRG53_1695).

This pathway is Lipopolysaccharide biosynthesis - Pseudanabaena sp. ABRG5-3.
KEGG pathway pser00540
Class: Metabolism > Glycan biosynthesis and metabolism
